Protein biosynthesis > organelle machinery > mitochondrial ribosome > large ribosomal subunit proteome
Magnolia biondii, MapMan bin assignment (PLAZA 5.0)

Identifier: 17.7.1.1
Parent bin: Protein biosynthesis > organelle machinery > mitochondrial ribosome
Child terms with annotated genes: Protein biosynthesis > organelle machinery > mitochondrial ribosome > large ribosomal subunit proteome > component mtRPL1 (1); Protein biosynthesis > organelle machinery > mitochondrial ribosome > large ribosomal subunit proteome > component mtRPL10 or psRPL10 (2); Protein biosynthesis > organelle machinery > mitochondrial ribosome > large ribosomal subunit proteome > component mtRPL11 (2); Protein biosynthesis > organelle machinery > mitochondrial ribosome > large ribosomal subunit proteome > component mtRPL13 (1); Protein biosynthesis > organelle machinery > mitochondrial ribosome > large ribosomal subunit proteome > component mtRPL14 (3); Protein biosynthesis > organelle machinery > mitochondrial ribosome > large ribosomal subunit proteome > component mtRPL15 (3); Protein biosynthesis > organelle machinery > mitochondrial ribosome > large ribosomal subunit proteome > component mtRPL16 (1); Protein biosynthesis > organelle machinery > mitochondrial ribosome > large ribosomal subunit proteome > component mtRPL17 (1); Protein biosynthesis > organelle machinery > mitochondrial ribosome > large ribosomal subunit proteome > component mtRPL18 (2); Protein biosynthesis > organelle machinery > mitochondrial ribosome > large ribosomal subunit proteome > component mtRPL19 (1); Protein biosynthesis > organelle machinery > mitochondrial ribosome > large ribosomal subunit proteome > component mtRPL20 (1); Protein biosynthesis > organelle machinery > mitochondrial ribosome > large ribosomal subunit proteome > component mtRPL2-N-terminal (2); Protein biosynthesis > organelle machinery > mitochondrial ribosome > large ribosomal subunit proteome > component mtRPL22 (1); Protein biosynthesis > organelle machinery > mitochondrial ribosome > large ribosomal subunit proteome > component mtRPL23 (1); Protein biosynthesis > organelle machinery > mitochondrial ribosome > large ribosomal subunit proteome > component mtRPL27 (1); Protein biosynthesis > organelle machinery > mitochondrial ribosome > large ribosomal subunit proteome > component mtRPL28 (1); Protein biosynthesis > organelle machinery > mitochondrial ribosome > large ribosomal subunit proteome > component mtRPL29 (2); Protein biosynthesis > organelle machinery > mitochondrial ribosome > large ribosomal subunit proteome > component mtRPL30 (1); Protein biosynthesis > organelle machinery > mitochondrial ribosome > large ribosomal subunit proteome > component mtRPL33 (2); Protein biosynthesis > organelle machinery > mitochondrial ribosome > large ribosomal subunit proteome > component mtRPL36 (2); Protein biosynthesis > organelle machinery > mitochondrial ribosome > large ribosomal subunit proteome > component mtRPL2-C-terminal (2); Protein biosynthesis > organelle machinery > mitochondrial ribosome > large ribosomal subunit proteome > component mtRPL3 (1); Protein biosynthesis > organelle machinery > mitochondrial ribosome > large ribosomal subunit proteome > component mtRPL4 (2); Protein biosynthesis > organelle machinery > mitochondrial ribosome > large ribosomal subunit proteome > component mtRPL6 (1); Protein biosynthesis > organelle machinery > mitochondrial ribosome > large ribosomal subunit proteome > component mtRPL7/L12 (5); Protein biosynthesis > organelle machinery > mitochondrial ribosome > large ribosomal subunit proteome > component mtRPL9 (1)

Protein biosynthesis > organelle machinery > mitochondrial ribosome > large ribosomal subunit proteome > component mtRPL1 (1):
- MBI06_g13023_MAGBIO

Protein biosynthesis > organelle machinery > mitochondrial ribosome > large ribosomal subunit proteome > component mtRPL10 or psRPL10 (2):
- MBI05_g34749_MAGBIO
- MBI05_g35481_MAGBIO

Protein biosynthesis > organelle machinery > mitochondrial ribosome > large ribosomal subunit proteome > component mtRPL11 (2):
MBI06_g09272_MAGBIO, MBI07_g07332_MAGBIO

Protein biosynthesis > organelle machinery > mitochondrial ribosome > large ribosomal subunit proteome > component mtRPL13 (1):
- MBI10_g24386_MAGBIO

Protein biosynthesis > organelle machinery > mitochondrial ribosome > large ribosomal subunit proteome > component mtRPL14 (3):
MBI02_g21427_MAGBIO MBI19_g14526_MAGBIO MBI19_g34081_MAGBIO

Protein biosynthesis > organelle machinery > mitochondrial ribosome > large ribosomal subunit proteome > component mtRPL15 (3):
- MBI11_g36871_MAGBIO
- MBI11_g07621_MAGBIO
- MBI11_g48066_MAGBIO

Protein biosynthesis > organelle machinery > mitochondrial ribosome > large ribosomal subunit proteome > component mtRPL16 (1):
- MBI05_g05348_MAGBIO

Protein biosynthesis > organelle machinery > mitochondrial ribosome > large ribosomal subunit proteome > component mtRPL17 (1):
- MBI10_g06742_MAGBIO

Protein biosynthesis > organelle machinery > mitochondrial ribosome > large ribosomal subunit proteome > component mtRPL18 (2):
MBI14_g17350_MAGBIO, MBI18_g06039_MAGBIO

Protein biosynthesis > organelle machinery > mitochondrial ribosome > large ribosomal subunit proteome > component mtRPL19 (1):
- MBI09_g37134_MAGBIO

Protein biosynthesis > organelle machinery > mitochondrial ribosome > large ribosomal subunit proteome > component mtRPL20 (1):
- MBI03_g42617_MAGBIO

Protein biosynthesis > organelle machinery > mitochondrial ribosome > large ribosomal subunit proteome > component mtRPL2-N-terminal (2):
MBI05_g05352_MAGBIO MBI16_g09480_MAGBIO

Protein biosynthesis > organelle machinery > mitochondrial ribosome > large ribosomal subunit proteome > component mtRPL22 (1):
- MBI19_g30302_MAGBIO

Protein biosynthesis > organelle machinery > mitochondrial ribosome > large ribosomal subunit proteome > component mtRPL23 (1):
MBI05_g19353_MAGBIO

Protein biosynthesis > organelle machinery > mitochondrial ribosome > large ribosomal subunit proteome > component mtRPL27 (1):
MBI17_g30518_MAGBIO

Protein biosynthesis > organelle machinery > mitochondrial ribosome > large ribosomal subunit proteome > component mtRPL28 (1):
- MBI16_g41808_MAGBIO

Protein biosynthesis > organelle machinery > mitochondrial ribosome > large ribosomal subunit proteome > component mtRPL29 (2):
MBI18_g21823_MAGBIO, MBI19_g12136_MAGBIO

Protein biosynthesis > organelle machinery > mitochondrial ribosome > large ribosomal subunit proteome > component mtRPL30 (1):
MBI16_g23852_MAGBIO

Protein biosynthesis > organelle machinery > mitochondrial ribosome > large ribosomal subunit proteome > component mtRPL33 (2):
- MBI19_g27958_MAGBIO
- MBI19_g38516_MAGBIO

Protein biosynthesis > organelle machinery > mitochondrial ribosome > large ribosomal subunit proteome > component mtRPL36 (2):
- MBI01_g45309_MAGBIO
- MBI01_g15682_MAGBIO

Protein biosynthesis > organelle machinery > mitochondrial ribosome > large ribosomal subunit proteome > component mtRPL2-C-terminal (2):
MBI05_g05350_MAGBIO MBI16_g09479_MAGBIO

Protein biosynthesis > organelle machinery > mitochondrial ribosome > large ribosomal subunit proteome > component mtRPL3 (1):
- MBI13_g24903_MAGBIO

Protein biosynthesis > organelle machinery > mitochondrial ribosome > large ribosomal subunit proteome > component mtRPL4 (2):
- MBI05_g10534_MAGBIO
- MBI05_g23392_MAGBIO

Protein biosynthesis > organelle machinery > mitochondrial ribosome > large ribosomal subunit proteome > component mtRPL6 (1):
- MBI01_g12898_MAGBIO

Protein biosynthesis > organelle machinery > mitochondrial ribosome > large ribosomal subunit proteome > component mtRPL7/L12 (5):
MBI05_g28544_MAGBIO, MBI13_g20251_MAGBIO, MBI10_g06740_MAGBIO, MBI11_g32385_MAGBIO, MBI02_g37836_MAGBIO

Protein biosynthesis > organelle machinery > mitochondrial ribosome > large ribosomal subunit proteome > component mtRPL9 (1):
MBI14_g34252_MAGBIO
